Chondroitin sulfate biosynthesis in Panthera tigris altaica

Class: Glycan metabolism. Proteins placed by automatic annotation (unreviewed entries).

Member: protein xylosyltransferase (EC 2.4.2.26). Genes: XYLT2 (A0A8C9KLS9), ENSPTIG00000014017.1 (A0A8C9M8V8)
  L-seryl-[protein] + UDP-alpha-D-xylose = 3-O-(beta-D-xylosyl)-L-seryl-[protein] + UDP + H(+) [RHEA:50192]
